Protein homeostasis > ubiquitin-proteasome system > membrane-associated protein degradation > CDC48-NPL4-UFD1 chaperone complex > platform ATPase component CDC48
Digitaria exilis, MapMan bin assignment (PLAZA 5.0)

Identifier: 19.2.4.1.1
Parent bin: Protein homeostasis > ubiquitin-proteasome system > membrane-associated protein degradation > CDC48-NPL4-UFD1 chaperone complex

Genes assigned to this bin (11):
Dexi9A01G0047450, Dexi9B01G0046210, Dexi6B01G0011350, Dexi4B01G0000660, Dexi6B01G0013260, Dexi9B01G0021630, Dexi4B01G0020960, Dexi4A01G0000560, Dexi9A01G0022230, Dexi4A01G0021710, Dexi9A01G0046940
